jasmonic acid biosynthesis

Organism: Coccomyxa subellipsoidea C-169
Source: CsubellipsoideaCyc 1.0 (computationally predicted pathway/genome database)

Identifier: PWY-735
Synonyms: jasmonate biosynthesis
Pathway class: Jasmonate Biosynthesis; Fatty Acid Derivative Biosynthesis
Evidence: computational

Summary:
Supporting evidence for this pathway in Coccomyxa subellipsoidea C-169: This pathway is on the list of Common Viridiplantae Pathways, which includes pathways that are thought to be present in all or most Viridiplantae species including algae. 

Summary from MetaCyc:

Jasmonic acid (JA), its cyclic precursors and derivatives are collectively referred to as jasmonates (JAs). Jasmonates are important intracellular regulators mediating diverse developmental processes, such as seed germination, flower and fruit development, leaf abscission, and senescence [PMID 11607536]. In addition, jasmonates induce plant defense responses against a group of pathogens [PMID 10066616] and mechanical or herbivorous insect-driven wounding [PMID 1594598]. 

JA biosynthesis starts with the conversion of linolenate to 12-oxo-phytodienoate (OPDA) in the chloroplast, by sequential actions of lipoxygenase (LOX), allene oxide synthase (AOS) and allene oxide cyclase (AOC). OPDA once formed in the chloroplast needs to be transported into the peroxisome where it is reduced by OPDA reductase to give rise to 3-oxo-2(cis-2'-pentenyl)-cyclopentane-1-octanoate (OPC8). OPC8, in its CoA form, is converted to JA by shortening six carbons from the octanoate side chain via three cycles of beta oxidation. The final steps of JA synthesis is catalyzed by three core enzymes of the beta-oxidation cycle, acyl-CoA oxidase (ACX), multifunctional protein containing 2-trans-enoyl-CoA hydratase and 3-hydroxyacyl-CoA dehydrogenase activities, and 3-ketoacyl-CoA thiolase (KAT).

JA biosynthesis is regulated at the transcriptional level. Strong correlation of gene expression of the Arabidopsis OPR3 (At2g06050) with 13-LOX (At1g72520, At1g17420), AOC (At3g25780), AOS (At5g42650) and OPCL1 (At1g20510) was reported in [PMID 16963437].

Steps:
1. oxygen + α-linolenate => 13(S)-HPOTE (EC 1.13.11.12; RXN-1321)
   enzyme: linolenate 13S-lipoxygenase, encoded by 67878, 31564; evidence: computational
2. 13(S)-HPOTE => H2O + (9Z,13S,15Z)-12,13-epoxyoctadeca-9,11,15-trienoate (EC 4.2.1.92; RXN1F-19)
   no enzyme is linked to this step in the database
3. (9Z,13S,15Z)-12,13-epoxyoctadeca-9,11,15-trienoate => 12-oxo-cis-10,15-phytodienoate (EC 5.3.99.6; ALLENE-OXIDE-CYCLASE-RXN)
   no enzyme is linked to this step in the database
4. H+ + NADPH + 12-oxo-cis-10,15-phytodienoate => NADP+ + 3-oxo-2-(cis-2'-pentenyl)-cyclopentane-1-octanoate (EC 1.3.1.42; 12-OXOPHYTODIENOATE-REDUCTASE-RXN)
   enzyme: 12-oxophytodienoate reductase, encoded by 25019, 54132; evidence: computational
5. 3-oxo-2-(cis-2'-pentenyl)-cyclopentane-1-octanoate + coenzyme A + ATP => 3-oxo-2-(cis-2'-pentenyl)-cyclopentane-1-octanoyl-CoA + AMP + diphosphate (EC 6.2.1; RXN-10695)
   no enzyme is linked to this step in the database
6. 3-oxo-2-(cis-2'-pentenyl)-cyclopentane-1-octanoyl-CoA + oxygen => 3-oxo-2-(cis-2'-pentenyl)-cyclopentane-1-octa-2-enoyl-CoA + hydrogen peroxide (EC 1.3.3.6; RXN-10696)
   no enzyme is linked to this step in the database
7. 3-oxo-2-(cis-2'-pentenyl)-cyclopentane-1-octa-2-enoyl-CoA + H2O => OPC8-3-hydroxyacyl-CoA (EC 4.2.1.17; RXN-10697)
   no enzyme is linked to this step in the database
8. OPC8-3-hydroxyacyl-CoA + NAD+ => OPC8-3-ketoacyl-CoA + NADH + H+ (EC 1.1.1.35; RXN-10698)
   no enzyme is linked to this step in the database
9. OPC8-3-ketoacyl-CoA + coenzyme A => OPC6-CoA + acetyl-CoA (EC 2.3.1.16; RXN-10699)
   enzyme: 3-oxoacyl CoA thiolase, encoded by 54043; evidence: computational
10. OPC6-CoA + oxygen => OPC6-trans-2-enoyl-CoA + hydrogen peroxide (EC 1.3.3.6; RXN-10706)
   no enzyme is linked to this step in the database
11. OPC6-trans-2-enoyl-CoA + H2O => OPC6-3-hydroxyacyl-CoA (EC 4.2.1.17; RXN-10704)
   no enzyme is linked to this step in the database
12. OPC6-3-hydroxyacyl-CoA + NAD+ => OPC6-3-ketoacyl-CoA + NADH + H+ (EC 1.1.1.35; RXN-10702)
   no enzyme is linked to this step in the database
13. OPC6-3-ketoacyl-CoA + coenzyme A => OPC4-CoA + acetyl-CoA (EC 2.3.1.16; RXN-10700)
   enzyme: 3-oxoacyl CoA thiolase, encoded by 54043; evidence: computational
14. OPC4-CoA + oxygen => OPC4-trans-2-enoyl-CoA + hydrogen peroxide (EC 1.3.3.6; RXN-10707)
   no enzyme is linked to this step in the database
15. OPC4-trans-2-enoyl-CoA + H2O => OPC4-3-hydroxyacyl-CoA (EC 4.2.1.17; RXN-10705)
   no enzyme is linked to this step in the database
16. OPC4-3-hydroxyacyl-CoA + NAD+ => OPC4-3-ketoacyl-CoA + NADH + H+ (EC 1.1.1.35; RXN-10703)
   no enzyme is linked to this step in the database
17. OPC4-3-ketoacyl-CoA + coenzyme A => jasmonoyl-CoA + acetyl-CoA (EC 2.3.1.16; RXN-10701)
   enzyme: 3-oxoacyl CoA thiolase, encoded by 54043; evidence: computational
18. jasmonoyl-CoA + H2O => H+ + (+)-7-iso-jasmonate + coenzyme A (EC 3.1.2.20; RXN-10708)
   no enzyme is linked to this step in the database
19. (+)-7-iso-jasmonate => (-)-jasmonate (RXN-745)
   no enzyme is linked to this step in the database

Genes (5): 67878, 31564, 25019, 54132, 54043
